A0A8I6A8U6
Organism: Rattus norvegicus (translated from human by orthology)
Identifier: A0A8I6A8U6

Regulation collected from pathway and interaction resources:
A6HC66 regulates transcription of A0A8I6A8U6 [HTRIdb; PMID 19828020]
Kcnip2 (A-type potassium channel modulatory protein KCNIP2) represses transcription of A0A8I6A8U6 [ExTRI, TRRUST, DoRothEA confidence D; PMID 16306395]
Transcription factors without a cited paper, each regulates transcription of A0A8I6A8U6: Esr1 [KEGG, PAZAR, DoRothEA confidence A]